EMBL GEMs Streptomyces noursei ATCC 11455: Folate Metabolism
Organism: Streptomyces noursei ATCC 11455
15 reactions and 16 genes.
The model file names no subsystems; reactions are grouped by the subsystem or pathway that their identifiers have in BiGG, VMH, KEGG or MetaCyc, so a group may be only a fragment of its pathway.

1. Glycolaldehyde dehydrogenase, EC 1.2.1.21
   Glycolaldehyde + H2O + NAD+ -> Glycolate + 2 H+ + NADH  (cytosol)
   Genes: WP_067343591.1 or WP_067347503.1 or WP_067347654.1 or WP_067348482.1 or WP_079142309.1

2. 2-amino-4-hydroxy-6-hydroxymethyldihydropteridine diphosphokinase
   ATP + 2 Amino 4 hydroxy 6 hydroxymethyl 7 8 dihydropteridine -> AMP + H+ + 2 Amino 4 hydroxy 6 hydroxymethyl 7 8 dihydropteridine diphosphate  (cytosol)
   Genes: WP_067358468.1

3. Dihydropteroate synthase, EC 2.5.1.15
   4-Aminobenzoate + 2 Amino 4 hydroxy 6 hydroxymethyl 7 8 dihydropteridine diphosphate -> Dihydropteroate + Diphosphate  (cytosol)
   Genes: WP_067347199.1 or WP_079143456.1

4. Methylenetetrahydrofolate dehydrogenase (NADP), EC 1.5.1.5
   5,10-Methylenetetrahydrofolate + NADP+ <-> 5,10-Methenyltetrahydrofolate + NADPH  (cytosol)
   Genes: WP_067347681.1 or WP_067354815.1

5. Methenyltetrahydrofolate cyclohydrolase, EC 3.5.4.9
   H2O + 5,10-Methenyltetrahydrofolate <-> 10-Formyltetrahydrofolate + H+  (cytosol)
   Genes: WP_067347681.1 or WP_067354815.1

6. Formyltetrahydrofolate deformylase, EC 3.5.1.10
   10-Formyltetrahydrofolate + H2O -> Formate + H+ + 5,6,7,8-Tetrahydrofolate  (cytosol)
   Genes: WP_039633646.1

7. Tetrahydrofolate aminomethyltransferase, EC 2.1.2.10
   H2O + 5,10-Methenyltetrahydrofolate -> 5-Formyltetrahydrofolate + H+  (cytosol)
   Genes: WP_067356791.1

8. Aminomethyltransferase, EC 2.1.2.10
   5-Formyltetrahydrofolate + H+ -> H2O + 5,10-Methenyltetrahydrofolate  (cytosol)
   Genes: WP_067354889.1 or WP_079142847.1

9. 5 formethyltetrahydrofolate cyclo ligase, EC 6.3.3.2
   5-Formyltetrahydrofolate + ATP -> ADP + 5,10-Methenyltetrahydrofolate + Phosphate  (cytosol)
   Genes: WP_079142847.1

10. Methylenetetrahydrofolate dehydrogenase  NAD, EC 1.5.1.15
   5,10-Methylenetetrahydrofolate + NAD+ -> 5,10-Methenyltetrahydrofolate + NADH  (cytosol)
   Genes: WP_067347681.1 or WP_067354815.1

11. 5,10-methylenetetrahydrofolate reductase (NADH), EC 1.5.1.20
   2 H+ + 5,10-Methylenetetrahydrofolate + NADH -> 5-Methyltetrahydrofolate + NAD+  (cytosol)
   Genes: WP_052286947.1

12. 5,10-methylenetetrahydrofolate reductase (NADH), EC 1.5.1.20
   H+ + 5,10-Methylenetetrahydrofolate + NADH -> 5-Methyltetrahydrofolate + NAD+  (cytosol)
   Genes: WP_052286947.1

13. 5 10 methylenetetrahydrofolatereductase  NADPH, EC 1.5.1.20
   2 H+ + 5,10-Methylenetetrahydrofolate + NADPH -> 5-Methyltetrahydrofolate + NADP+  (cytosol)
   Genes: WP_052286947.1

14. Dihydrofolate reductase
   7,8-Dihydrofolate + NADP+ <-> NADPH + Folate  (cytosol)

15. Folate reductase, EC 1.5.1.3
   NADPH + Folate -> 7,8-Dihydrofolate + NADP+  (cytosol)
   Genes: WP_067356246.1